Fatty acid biosynthesis in Saccharomyces cerevisiae S288C (part 2 of 2)
Subsystem of ecModel_batch (Yeast-Species-GEMs, ec_Saccharomyces_cerevisiae_GEM), a genome-scale metabolic model of Saccharomyces cerevisiae S288C. It holds 160 reactions and 13 genes.

- CoA + ATP + laurate => pmet_r_2200 in the lipid particle. fatty-acid--CoA ligase (dodecanoate), lipid particle (arm), encoded by FAA3 or FAA4 or FAA1.
- 0.00079271 prot_P39002 [cytoplasm] + pmet_r_2200 [lipid particle] => diphosphate [lipid particle] + AMP [lipid particle] + lauroyl-CoA [lipid particle]. fatty-acid--CoA ligase (dodecanoate), lipid particle (No1), encoded by FAA3.
- diphosphate + AMP + lauroyl-CoA => pmet_r_2200_REV in the lipid particle. fatty-acid--CoA ligase (dodecanoate), lipid particle (reversible) (arm), encoded by FAA3 or FAA4 or FAA1.
- 0.00079271 prot_P39002 [cytoplasm] + pmet_r_2200_REV [lipid particle] => CoA [lipid particle] + ATP [lipid particle] + laurate [lipid particle]. fatty-acid--CoA ligase (dodecanoate), lipid particle (reversible) (No1), encoded by FAA3.
- 0.00079271 prot_P47912 [cytoplasm] + pmet_r_2200_REV [lipid particle] => CoA [lipid particle] + ATP [lipid particle] + laurate [lipid particle]. fatty-acid--CoA ligase (dodecanoate), lipid particle (reversible) (No2), encoded by FAA4.
- 0.00079271 prot_P30624 [cytoplasm] + pmet_r_2200_REV [lipid particle] => CoA [lipid particle] + ATP [lipid particle] + laurate [lipid particle]. fatty-acid--CoA ligase (dodecanoate), lipid particle (reversible) (No3), encoded by FAA1.
- 0.00079271 prot_P47912 [cytoplasm] + pmet_r_2200 [lipid particle] => diphosphate [lipid particle] + AMP [lipid particle] + lauroyl-CoA [lipid particle]. fatty-acid--CoA ligase (dodecanoate), lipid particle (No2), encoded by FAA4.
- 0.00079271 prot_P30624 [cytoplasm] + pmet_r_2200 [lipid particle] => diphosphate [lipid particle] + AMP [lipid particle] + lauroyl-CoA [lipid particle]. fatty-acid--CoA ligase (dodecanoate), lipid particle (No3), encoded by FAA1.
- CoA + ATP + myristate => pmet_r_2201 in the lipid particle. fatty-acid--CoA ligase (tetradecanoate), lipid particle (arm), encoded by FAA3 or FAA4 or FAA1.
- 0.00079271 prot_P39002 [cytoplasm] + pmet_r_2201 [lipid particle] => diphosphate [lipid particle] + AMP [lipid particle] + myristoyl-CoA [lipid particle]. fatty-acid--CoA ligase (tetradecanoate), lipid particle (No1), encoded by FAA3.
- diphosphate + AMP + myristoyl-CoA => pmet_r_2201_REV in the lipid particle. fatty-acid--CoA ligase (tetradecanoate), lipid particle (reversible) (arm), encoded by FAA3 or FAA4 or FAA1.
- 0.00079271 prot_P39002 [cytoplasm] + pmet_r_2201_REV [lipid particle] => CoA [lipid particle] + ATP [lipid particle] + myristate [lipid particle]. fatty-acid--CoA ligase (tetradecanoate), lipid particle (reversible) (No1), encoded by FAA3.
- 0.00079271 prot_P47912 [cytoplasm] + pmet_r_2201_REV [lipid particle] => CoA [lipid particle] + ATP [lipid particle] + myristate [lipid particle]. fatty-acid--CoA ligase (tetradecanoate), lipid particle (reversible) (No2), encoded by FAA4.
- 0.00079271 prot_P30624 [cytoplasm] + pmet_r_2201_REV [lipid particle] => CoA [lipid particle] + ATP [lipid particle] + myristate [lipid particle]. fatty-acid--CoA ligase (tetradecanoate), lipid particle (reversible) (No3), encoded by FAA1.
- 0.00079271 prot_P47912 [cytoplasm] + pmet_r_2201 [lipid particle] => diphosphate [lipid particle] + AMP [lipid particle] + myristoyl-CoA [lipid particle]. fatty-acid--CoA ligase (tetradecanoate), lipid particle (No2), encoded by FAA4.
- 0.00079271 prot_P30624 [cytoplasm] + pmet_r_2201 [lipid particle] => diphosphate [lipid particle] + AMP [lipid particle] + myristoyl-CoA [lipid particle]. fatty-acid--CoA ligase (tetradecanoate), lipid particle (No3), encoded by FAA1.
- CoA + ATP + palmitate => pmet_r_2202 in the lipid particle. fatty-acid--CoA ligase (hexadecanoate), lipid particle (arm), encoded by FAA3 or FAA4 or FAA1.
- 0.00079271 prot_P39002 [cytoplasm] + pmet_r_2202 [lipid particle] => diphosphate [lipid particle] + AMP [lipid particle] + palmitoyl-CoA [lipid particle]. fatty-acid--CoA ligase (hexadecanoate), lipid particle (No1), encoded by FAA3.
- diphosphate + AMP + palmitoyl-CoA => pmet_r_2202_REV in the lipid particle. fatty-acid--CoA ligase (hexadecanoate), lipid particle (reversible) (arm), encoded by FAA3 or FAA4 or FAA1.
- 0.00079271 prot_P39002 [cytoplasm] + pmet_r_2202_REV [lipid particle] => CoA [lipid particle] + ATP [lipid particle] + palmitate [lipid particle]. fatty-acid--CoA ligase (hexadecanoate), lipid particle (reversible) (No1), encoded by FAA3.
- 0.00079271 prot_P47912 [cytoplasm] + pmet_r_2202_REV [lipid particle] => CoA [lipid particle] + ATP [lipid particle] + palmitate [lipid particle]. fatty-acid--CoA ligase (hexadecanoate), lipid particle (reversible) (No2), encoded by FAA4.
- 0.00079271 prot_P30624 [cytoplasm] + pmet_r_2202_REV [lipid particle] => CoA [lipid particle] + ATP [lipid particle] + palmitate [lipid particle]. fatty-acid--CoA ligase (hexadecanoate), lipid particle (reversible) (No3), encoded by FAA1.
- 0.00079271 prot_P47912 [cytoplasm] + pmet_r_2202 [lipid particle] => diphosphate [lipid particle] + AMP [lipid particle] + palmitoyl-CoA [lipid particle]. fatty-acid--CoA ligase (hexadecanoate), lipid particle (No2), encoded by FAA4.
- 0.00079271 prot_P30624 [cytoplasm] + pmet_r_2202 [lipid particle] => diphosphate [lipid particle] + AMP [lipid particle] + palmitoyl-CoA [lipid particle]. fatty-acid--CoA ligase (hexadecanoate), lipid particle (No3), encoded by FAA1.
- CoA + ATP + palmitoleate => pmet_r_2203 in the lipid particle. fatty-acid--CoA ligase (hexadecenoate), lipid particle (arm), encoded by FAA3 or FAA4 or FAA1.
- 0.00079271 prot_P39002 [cytoplasm] + pmet_r_2203 [lipid particle] => diphosphate [lipid particle] + AMP [lipid particle] + palmitoleoyl-CoA(4-) [lipid particle]. fatty-acid--CoA ligase (hexadecenoate), lipid particle (No1), encoded by FAA3.
- diphosphate + AMP + palmitoleoyl-CoA(4-) => pmet_r_2203_REV in the lipid particle. fatty-acid--CoA ligase (hexadecenoate), lipid particle (reversible) (arm), encoded by FAA3 or FAA4 or FAA1.
- 0.00079271 prot_P39002 [cytoplasm] + pmet_r_2203_REV [lipid particle] => CoA [lipid particle] + ATP [lipid particle] + palmitoleate [lipid particle]. fatty-acid--CoA ligase (hexadecenoate), lipid particle (reversible) (No1), encoded by FAA3.
- 0.00079271 prot_P47912 [cytoplasm] + pmet_r_2203_REV [lipid particle] => CoA [lipid particle] + ATP [lipid particle] + palmitoleate [lipid particle]. fatty-acid--CoA ligase (hexadecenoate), lipid particle (reversible) (No2), encoded by FAA4.
- 0.00079271 prot_P30624 [cytoplasm] + pmet_r_2203_REV [lipid particle] => CoA [lipid particle] + ATP [lipid particle] + palmitoleate [lipid particle]. fatty-acid--CoA ligase (hexadecenoate), lipid particle (reversible) (No3), encoded by FAA1.
- 0.00079271 prot_P47912 [cytoplasm] + pmet_r_2203 [lipid particle] => diphosphate [lipid particle] + AMP [lipid particle] + palmitoleoyl-CoA(4-) [lipid particle]. fatty-acid--CoA ligase (hexadecenoate), lipid particle (No2), encoded by FAA4.
- 0.00079271 prot_P30624 [cytoplasm] + pmet_r_2203 [lipid particle] => diphosphate [lipid particle] + AMP [lipid particle] + palmitoleoyl-CoA(4-) [lipid particle]. fatty-acid--CoA ligase (hexadecenoate), lipid particle (No3), encoded by FAA1.
- CoA + ATP + stearate => pmet_r_2204 in the lipid particle. fatty-acid--CoA ligase (octadecanoate), lipid particle (arm), encoded by FAA3 or FAA4 or FAA1.
- 0.00079271 prot_P39002 [cytoplasm] + pmet_r_2204 [lipid particle] => diphosphate [lipid particle] + AMP [lipid particle] + stearoyl-CoA [lipid particle]. fatty-acid--CoA ligase (octadecanoate), lipid particle (No1), encoded by FAA3.
- diphosphate + AMP + stearoyl-CoA => pmet_r_2204_REV in the lipid particle. fatty-acid--CoA ligase (octadecanoate), lipid particle (reversible) (arm), encoded by FAA3 or FAA4 or FAA1.
- 0.00079271 prot_P39002 [cytoplasm] + pmet_r_2204_REV [lipid particle] => CoA [lipid particle] + ATP [lipid particle] + stearate [lipid particle]. fatty-acid--CoA ligase (octadecanoate), lipid particle (reversible) (No1), encoded by FAA3.
- 0.00079271 prot_P47912 [cytoplasm] + pmet_r_2204_REV [lipid particle] => CoA [lipid particle] + ATP [lipid particle] + stearate [lipid particle]. fatty-acid--CoA ligase (octadecanoate), lipid particle (reversible) (No2), encoded by FAA4.
- 0.00079271 prot_P30624 [cytoplasm] + pmet_r_2204_REV [lipid particle] => CoA [lipid particle] + ATP [lipid particle] + stearate [lipid particle]. fatty-acid--CoA ligase (octadecanoate), lipid particle (reversible) (No3), encoded by FAA1.
- 0.00079271 prot_P47912 [cytoplasm] + pmet_r_2204 [lipid particle] => diphosphate [lipid particle] + AMP [lipid particle] + stearoyl-CoA [lipid particle]. fatty-acid--CoA ligase (octadecanoate), lipid particle (No2), encoded by FAA4.
- 0.00079271 prot_P30624 [cytoplasm] + pmet_r_2204 [lipid particle] => diphosphate [lipid particle] + AMP [lipid particle] + stearoyl-CoA [lipid particle]. fatty-acid--CoA ligase (octadecanoate), lipid particle (No3), encoded by FAA1.
- CoA + ATP + oleate => pmet_r_2205 in the lipid particle. fatty-acid--CoA ligase (octadecenoate), lipid particle (arm), encoded by FAA3 or FAA4 or FAA1.
- 0.00079271 prot_P39002 [cytoplasm] + pmet_r_2205 [lipid particle] => diphosphate [lipid particle] + AMP [lipid particle] + oleoyl-CoA [lipid particle]. fatty-acid--CoA ligase (octadecenoate), lipid particle (No1), encoded by FAA3.
- diphosphate + AMP + oleoyl-CoA => pmet_r_2205_REV in the lipid particle. fatty-acid--CoA ligase (octadecenoate), lipid particle (reversible) (arm), encoded by FAA3 or FAA4 or FAA1.
- 0.00079271 prot_P39002 [cytoplasm] + pmet_r_2205_REV [lipid particle] => CoA [lipid particle] + ATP [lipid particle] + oleate [lipid particle]. fatty-acid--CoA ligase (octadecenoate), lipid particle (reversible) (No1), encoded by FAA3.
- 0.00079271 prot_P47912 [cytoplasm] + pmet_r_2205_REV [lipid particle] => CoA [lipid particle] + ATP [lipid particle] + oleate [lipid particle]. fatty-acid--CoA ligase (octadecenoate), lipid particle (reversible) (No2), encoded by FAA4.
- 0.00079271 prot_P30624 [cytoplasm] + pmet_r_2205_REV [lipid particle] => CoA [lipid particle] + ATP [lipid particle] + oleate [lipid particle]. fatty-acid--CoA ligase (octadecenoate), lipid particle (reversible) (No3), encoded by FAA1.
- 0.00079271 prot_P47912 [cytoplasm] + pmet_r_2205 [lipid particle] => diphosphate [lipid particle] + AMP [lipid particle] + oleoyl-CoA [lipid particle]. fatty-acid--CoA ligase (octadecenoate), lipid particle (No2), encoded by FAA4.
- 0.00079271 prot_P30624 [cytoplasm] + pmet_r_2205 [lipid particle] => diphosphate [lipid particle] + AMP [lipid particle] + oleoyl-CoA [lipid particle]. fatty-acid--CoA ligase (octadecenoate), lipid particle (No3), encoded by FAA1.
- ATP [peroxisome] + CoA [peroxisome] + palmitoleate [peroxisome] + 0.00079271 prot_P39518 [cytoplasm] => AMP [peroxisome] + diphosphate [peroxisome] + palmitoleoyl-CoA(4-) [peroxisome]. fatty-acid--CoA ligase (hexadecenoate), peroxisome (No1), encoded by FAA2.
- AMP [peroxisome] + diphosphate [peroxisome] + palmitoleoyl-CoA(4-) [peroxisome] + 0.00079271 prot_P39518 [cytoplasm] => ATP [peroxisome] + CoA [peroxisome] + palmitoleate [peroxisome]. fatty-acid--CoA ligase (hexadecenoate), peroxisome (reversible) (No1), encoded by FAA2.
- ATP [peroxisome] + CoA [peroxisome] + stearate [peroxisome] + 0.00079271 prot_P39518 [cytoplasm] => AMP [peroxisome] + diphosphate [peroxisome] + stearoyl-CoA [peroxisome]. fatty-acid--CoA ligase (octadecanoate), peroxisome (No1), encoded by FAA2.
- AMP [peroxisome] + diphosphate [peroxisome] + stearoyl-CoA [peroxisome] + 0.00079271 prot_P39518 [cytoplasm] => ATP [peroxisome] + CoA [peroxisome] + stearate [peroxisome]. fatty-acid--CoA ligase (octadecanoate), peroxisome (reversible) (No1), encoded by FAA2.
- ATP [peroxisome] + CoA [peroxisome] + oleate [peroxisome] + 0.00079271 prot_P39518 [cytoplasm] => AMP [peroxisome] + diphosphate [peroxisome] + oleoyl-CoA [peroxisome]. fatty-acid--CoA ligase (octadecenoate), peroxisome (No1), encoded by FAA2.
- AMP [peroxisome] + diphosphate [peroxisome] + oleoyl-CoA [peroxisome] + 0.00079271 prot_P39518 [cytoplasm] => ATP [peroxisome] + CoA [peroxisome] + oleate [peroxisome]. fatty-acid--CoA ligase (octadecenoate), peroxisome (reversible) (No1), encoded by FAA2.
- ATP + CoA + arachidate => pmet_r_2209 in the cell envelope. fatty-acid--CoA ligase (arachidate), cell envelope (arm), encoded by FAA3 or FAA4 or FAA1.
- 0.00079271 prot_P39002 [cytoplasm] + pmet_r_2209 [cell envelope] => AMP [cell envelope] + diphosphate [cell envelope] + icosanoyl-CoA [cell envelope]. fatty-acid--CoA ligase (arachidate), cell envelope (No1), encoded by FAA3.
- AMP + diphosphate + icosanoyl-CoA => pmet_r_2209_REV in the cell envelope. fatty-acid--CoA ligase (arachidate), cell envelope (reversible) (arm), encoded by FAA3 or FAA4 or FAA1.
- 0.00079271 prot_P39002 [cytoplasm] + pmet_r_2209_REV [cell envelope] => ATP [cell envelope] + CoA [cell envelope] + arachidate [cell envelope]. fatty-acid--CoA ligase (arachidate), cell envelope (reversible) (No1), encoded by FAA3.
- 0.00079271 prot_P47912 [cytoplasm] + pmet_r_2209_REV [cell envelope] => ATP [cell envelope] + CoA [cell envelope] + arachidate [cell envelope]. fatty-acid--CoA ligase (arachidate), cell envelope (reversible) (No2), encoded by FAA4.
- 0.00079271 prot_P30624 [cytoplasm] + pmet_r_2209_REV [cell envelope] => ATP [cell envelope] + CoA [cell envelope] + arachidate [cell envelope]. fatty-acid--CoA ligase (arachidate), cell envelope (reversible) (No3), encoded by FAA1.
- 0.00079271 prot_P47912 [cytoplasm] + pmet_r_2209 [cell envelope] => AMP [cell envelope] + diphosphate [cell envelope] + icosanoyl-CoA [cell envelope]. fatty-acid--CoA ligase (arachidate), cell envelope (No2), encoded by FAA4.
- 0.00079271 prot_P30624 [cytoplasm] + pmet_r_2209 [cell envelope] => AMP [cell envelope] + diphosphate [cell envelope] + icosanoyl-CoA [cell envelope]. fatty-acid--CoA ligase (arachidate), cell envelope (No3), encoded by FAA1.
- ATP + CoA + behenate => pmet_r_2210 in the cell envelope. fatty-acid--CoA ligase (behenate), cell envelope (arm), encoded by FAA3 or FAA4 or FAA1.
- 0.00079271 prot_P39002 [cytoplasm] + pmet_r_2210 [cell envelope] => AMP [cell envelope] + diphosphate [cell envelope] + docosanoyl-CoA [cell envelope]. fatty-acid--CoA ligase (behenate), cell envelope (No1), encoded by FAA3.
- AMP + diphosphate + docosanoyl-CoA => pmet_r_2210_REV in the cell envelope. fatty-acid--CoA ligase (behenate), cell envelope (reversible) (arm), encoded by FAA3 or FAA4 or FAA1.
- 0.00079271 prot_P39002 [cytoplasm] + pmet_r_2210_REV [cell envelope] => ATP [cell envelope] + CoA [cell envelope] + behenate [cell envelope]. fatty-acid--CoA ligase (behenate), cell envelope (reversible) (No1), encoded by FAA3.
- 0.00079271 prot_P47912 [cytoplasm] + pmet_r_2210_REV [cell envelope] => ATP [cell envelope] + CoA [cell envelope] + behenate [cell envelope]. fatty-acid--CoA ligase (behenate), cell envelope (reversible) (No2), encoded by FAA4.
- 0.00079271 prot_P30624 [cytoplasm] + pmet_r_2210_REV [cell envelope] => ATP [cell envelope] + CoA [cell envelope] + behenate [cell envelope]. fatty-acid--CoA ligase (behenate), cell envelope (reversible) (No3), encoded by FAA1.
- 0.00079271 prot_P47912 [cytoplasm] + pmet_r_2210 [cell envelope] => AMP [cell envelope] + diphosphate [cell envelope] + docosanoyl-CoA [cell envelope]. fatty-acid--CoA ligase (behenate), cell envelope (No2), encoded by FAA4.
- 0.00079271 prot_P30624 [cytoplasm] + pmet_r_2210 [cell envelope] => AMP [cell envelope] + diphosphate [cell envelope] + docosanoyl-CoA [cell envelope]. fatty-acid--CoA ligase (behenate), cell envelope (No3), encoded by FAA1.
- ATP + CoA + lignoceric acid => pmet_r_2211 in the cell envelope. fatty-acid--CoA ligase (lignoceric acid), cell envelope (arm), encoded by FAA3 or FAA4 or FAA1.
- 0.00079271 prot_P39002 [cytoplasm] + pmet_r_2211 [cell envelope] => AMP [cell envelope] + diphosphate [cell envelope] + tetracosanoyl-CoA [cell envelope]. fatty-acid--CoA ligase (lignoceric acid), cell envelope (No1), encoded by FAA3.
- AMP + diphosphate + tetracosanoyl-CoA => pmet_r_2211_REV in the cell envelope. fatty-acid--CoA ligase (lignoceric acid), cell envelope (reversible) (arm), encoded by FAA3 or FAA4 or FAA1.
- 0.00079271 prot_P39002 [cytoplasm] + pmet_r_2211_REV [cell envelope] => ATP [cell envelope] + CoA [cell envelope] + lignoceric acid [cell envelope]. fatty-acid--CoA ligase (lignoceric acid), cell envelope (reversible) (No1), encoded by FAA3.
- 0.00079271 prot_P47912 [cytoplasm] + pmet_r_2211_REV [cell envelope] => ATP [cell envelope] + CoA [cell envelope] + lignoceric acid [cell envelope]. fatty-acid--CoA ligase (lignoceric acid), cell envelope (reversible) (No2), encoded by FAA4.
- 0.00079271 prot_P30624 [cytoplasm] + pmet_r_2211_REV [cell envelope] => ATP [cell envelope] + CoA [cell envelope] + lignoceric acid [cell envelope]. fatty-acid--CoA ligase (lignoceric acid), cell envelope (reversible) (No3), encoded by FAA1.
- 0.00079271 prot_P47912 [cytoplasm] + pmet_r_2211 [cell envelope] => AMP [cell envelope] + diphosphate [cell envelope] + tetracosanoyl-CoA [cell envelope]. fatty-acid--CoA ligase (lignoceric acid), cell envelope (No2), encoded by FAA4.
- 0.00079271 prot_P30624 [cytoplasm] + pmet_r_2211 [cell envelope] => AMP [cell envelope] + diphosphate [cell envelope] + tetracosanoyl-CoA [cell envelope]. fatty-acid--CoA ligase (lignoceric acid), cell envelope (No3), encoded by FAA1.
- ATP + CoA + cerotic acid => pmet_r_2212 in the cell envelope. fatty-acid--CoA ligase (cerotic acid), cell envelope (arm), encoded by FAA3 or FAA4 or FAA1.
- 0.00079271 prot_P39002 [cytoplasm] + pmet_r_2212 [cell envelope] => AMP [cell envelope] + diphosphate [cell envelope] + hexacosanoyl-CoA [cell envelope]. fatty-acid--CoA ligase (cerotic acid), cell envelope (No1), encoded by FAA3.
- AMP + diphosphate + hexacosanoyl-CoA => pmet_r_2212_REV in the cell envelope. fatty-acid--CoA ligase (cerotic acid), cell envelope (reversible) (arm), encoded by FAA3 or FAA4 or FAA1.
- 0.00079271 prot_P39002 [cytoplasm] + pmet_r_2212_REV [cell envelope] => ATP [cell envelope] + CoA [cell envelope] + cerotic acid [cell envelope]. fatty-acid--CoA ligase (cerotic acid), cell envelope (reversible) (No1), encoded by FAA3.
- 0.00079271 prot_P47912 [cytoplasm] + pmet_r_2212_REV [cell envelope] => ATP [cell envelope] + CoA [cell envelope] + cerotic acid [cell envelope]. fatty-acid--CoA ligase (cerotic acid), cell envelope (reversible) (No2), encoded by FAA4.
- 0.00079271 prot_P30624 [cytoplasm] + pmet_r_2212_REV [cell envelope] => ATP [cell envelope] + CoA [cell envelope] + cerotic acid [cell envelope]. fatty-acid--CoA ligase (cerotic acid), cell envelope (reversible) (No3), encoded by FAA1.
- 0.00079271 prot_P47912 [cytoplasm] + pmet_r_2212 [cell envelope] => AMP [cell envelope] + diphosphate [cell envelope] + hexacosanoyl-CoA [cell envelope]. fatty-acid--CoA ligase (cerotic acid), cell envelope (No2), encoded by FAA4.
- 0.00079271 prot_P30624 [cytoplasm] + pmet_r_2212 [cell envelope] => AMP [cell envelope] + diphosphate [cell envelope] + hexacosanoyl-CoA [cell envelope]. fatty-acid--CoA ligase (cerotic acid), cell envelope (No3), encoded by FAA1.